MapMan bin: RNA processing > organelle machinery > pre-mRNA splicing > mitochondrial RNA splicing > group-II intron splicing > splicing factor (WTF9)
Species: Carica papaya
Database: MapMan bin assignment (PLAZA 5.0)
Identifier: 16.11.4.2.1.7
Parent bin: RNA processing > organelle machinery > pre-mRNA splicing > mitochondrial RNA splicing > group-II intron splicing

Genes assigned to this bin (1):
- Cpa.g.sc53.103
